Organism: Arabidopsis lyrata
Source: AlyrataCyc enzyme list, placed on PMN pathways by enzyme name (computationally predicted pathway/genome database)

Reactions in order:
1. chitin + H2O => 2 chitodextrin (EC 3.2.1.14)
   enzyme: endochitinase, encoded by AL7G34280, AL7G34290, AL7G34310, AL5G35470, AL5G26780, AL6G51630, AL3G24130, AL6G35440, AL4G42400, AL4G42410, AL4G42370, AL4G42390, AL4G42420, AL4G42440, AL1G11710, AL4G42430, AL7G34270

Genes (17): AL7G34280, AL7G34290, AL7G34310, AL5G35470, AL5G26780, AL6G51630, AL3G24130, AL6G35440, AL4G42400, AL4G42410, AL4G42370, AL4G42390, AL4G42420, AL4G42440, AL1G11710, AL4G42430, AL7G34270

This is the pathway chitin degradation III (carnivorous plants)

Identifier: PWY-6814
Pathway class: Chitin Degradation
Evidence in the reference record: computational

Summary (from the reference record of this pathway):
A few plants have specialized their physiology to consume and digest insects as a source of nutrients [PMID 20009546]. There are several species of such carnivorous plants, Nepenthes popularly known as the pitcher plant is one such plant. The pitchers are specialized morphological adaptations geared to trap, retain and digest insects [PMID 21135573]. The pitcher contains fluids rich in digestive enzymes and is highly acidic. Studies have shown that, when a prey is trapped, the pH in the picther fluid drops. This is considered a significant step for digestion and absorption of prey-derived nutrients. The lowering of pH or acidification is brought about by proton-pumps. In this study [PMID 11525511], three kinds of pumps were identified which are spatially distributed in the pitchers. Plasma-membrane (PM) H+-ATPase gene, NaPHA3, was considerably higher in the pitchers followed by the putative vacuolar H+-ATPase gene, NaVHA1, or the putative vacuolar H+-pyrophosphatase gene, NaV-HP1. Expression analysis showed that PM H+-ATPase gene, Na-PHA1, was seen in the head cells of digestive glands in the lower part of pitchers, where proton extrusion may occur [PMID 11525511]. Several other enzymes are reported in the pitcher fluids such as beta-D-xylosidase, beta-1,3-glucanase and chitinases. The exact sequence of biochemical digestion of prey is yet to be elucidated, here we have shown a metabolic cluster of reactions that have been characterized so far: a) proton pumps, and b) chitinases from pitchers of Nepenthes [PMID 18183948]. The chitinases are essential for the degradation of the hard chitin exteriors of the insect preys.
